MapMan bin: DNA damage response > homologous recombination repair (HR) > single-strand annealing (SSA) pathway > protein factor (RAD51B)
Species: Ceratophyllum demersum
Database: MapMan bin assignment (PLAZA 5.0)
Identifier: 14.3.8.1
Parent bin: DNA damage response > homologous recombination repair (HR) > single-strand annealing (SSA) pathway

Genes assigned to this bin (1):
- CDE04G2273
